One subsystem of Path2Models BMID000000140665, a genome-scale metabolic model of Clavispora lusitaniae (strain ATCC 42720): 1 reaction and 1 gene.
The model assigns no subsystems; reactions are grouped by the KEGG pathway of their KEGG reaction, so a group may be only a fragment of its pathway. Arrows are two-way because the pipeline did not curate directions.

reaction | equation | compartment | EC | gene rule | PMID
sedoheptulose-7-phosphate:D-glyceraldehyde-3-phosphate glycolaldehydetransferase | sedoheptulose 7-phosphate(2-) + 1-deoxy-1-imino-D-erythrose 4-phosphate <-> 3-amino-3-deoxy-D-fructose 6-phosphate + D-ribose 5-phosphate | intracellular | 2.2.1.-, 2.2.1.1 | CLUG_00170 | -

Subsystem: Biosynthesis of ansamycins